MapMan bin: Phytohormone action > gibberellin > perception and signal transduction
Species: Glycine max
Database: MapMan bin assignment (PLAZA 5.0)
Identifier: 11.6.2
Parent bin: Phytohormone action > gibberellin
Child terms with annotated genes: Phytohormone action > gibberellin > perception and signal transduction > receptor protein (GID1) (5); Phytohormone action > gibberellin > perception and signal transduction > signal transducer (DELLA) (10); Phytohormone action > gibberellin > perception and signal transduction > substrate adaptor of SCF ubiquitin ligase (SLY) (10)

Phytohormone action > gibberellin > perception and signal transduction > receptor protein (GID1) (5):
LOC100815161 LOC100804463 GID1C2 LOC100788435 LOC100812133

Phytohormone action > gibberellin > perception and signal transduction > signal transducer (DELLA) (10):
- GAI1 (DELLA protein GAI 1)
- GAI2 (DELLA protein GAI 2)
- Glyma.16G053000
- LOC100785293 (DELLA protein 2)
- LOC100797336 (DELLA protein 2)
- LOC100799695 (DELLA protein 1)
- LOC100803245 (DELLA protein RGA2)
- LOC100805039 (GRAS family protein RAM1)
- LOC100805968 (DELLA protein DWARF8)
- LOC100814551 (DELLA protein DWARF8)

Phytohormone action > gibberellin > perception and signal transduction > substrate adaptor of SCF ubiquitin ligase (SLY) (10):
LOC100794333 LOC100805565 LOC100791579 LOC100801734 LOC100787886 LOC100802513 LOC100500689 LOC100527591 LOC100792219 LOC100779902
